Pathway: Propanoate metabolism - Typha angustifolia (narrow-leaf cattail)
KEGG pathway tang00640
Organism: Typha angustifolia (narrow-leaf cattail) (Eukaryotes > Plants > Monocots > Cattail family)
Derived from the reference map by orthology, which does not show that the pathway is active here.
Only part of this genome's gene assignments is listed here.
Class: Metabolism > Carbohydrate metabolism

[Malonate semialdehyde pathway, propanoyl-CoA => acetyl-CoA (module M00013, partly present)]
(1) Propanoyl-CoA <=> Propenoyl-CoA. Reaction R04432 or R12356.
(2) Propenoyl-CoA <=> 3-Hydroxypropionyl-CoA. 3-Hydroxypropionyl-CoA <=> Propenoyl-CoA + H2O (R03045, EC 4.2.1.17). Catalysed by enoyl-CoA hydratase: 140775926.
(3) 3-Hydroxypropionyl-CoA => 3-Hydroxypropanoate. 3-Hydroxypropanoate + CoA <=> 3-Hydroxypropionyl-CoA + H2O (R03158, EC 3.1.2.4). Catalysed by 3-hydroxyisobutyryl-CoA hydrolase: 140766852.
(4) 3-Hydroxypropanoate <=> 3-Oxopropanoate. 3-Hydroxypropanoate + NAD+ <=> 3-Oxopropanoate + NADH + H+ (R01608, EC 1.1.1.59). Catalysed by 3-hydroxyisobutyrate/3-hydroxypropionate dehydrogenase: 140761081.
(5) 3-Oxopropanoate => Acetyl-CoA. 3-Oxopropanoate + CoA + NAD+ <=> Acetyl-CoA + CO2 + NADH + H+ (R00705, EC 1.2.1.18, 1.2.1.27). Catalysed by malonate-semialdehyde dehydrogenase (acetylating) / methylmalonate-semialdehyde dehydrogenase: 140759083. Alternatively: 3-Oxopropanoate + CoA + NADP+ <=> Acetyl-CoA + CO2 + NADPH + H+ (R00706, EC 1.2.1.18). Catalysed by malonate-semialdehyde dehydrogenase (acetylating) / methylmalonate-semialdehyde dehydrogenase: 140759083.

[Further reactions]
(2S,3R)-3-Hydroxybutane-1,2,3-tricarboxylate <=> Succinate. (2S,3R)-3-Hydroxybutane-1,2,3-tricarboxylate <=> Pyruvate + Succinate (R00409, EC 4.1.3.30). Catalysed by isocitrate/methylisocitrate lyase: 140759255.
Thiamin diphosphate + 2-Oxobutanoate => 2-(alpha-Hydroxypropyl)thiamine diphosphate. 2-Oxobutanoate + Thiamin diphosphate <=> 2-(alpha-Hydroxypropyl)thiamine diphosphate + CO2 (R10996, EC 1.2.4.4). Catalysed by 2-oxoisovalerate dehydrogenase E1 component subunit alpha: 140771616; 2-oxoisovalerate dehydrogenase E1 component subunit beta: 140759786.
2-(alpha-Hydroxypropyl)thiamine diphosphate + Enzyme N6-(lipoyl)lysine <=> Enzyme N6-(S-propyldihydrolipoyl)lysine + Thiamin diphosphate (R10997, EC 1.2.4.4). Catalysed by 2-oxoisovalerate dehydrogenase E1 component subunit alpha: 140771616; 2-oxoisovalerate dehydrogenase E1 component subunit beta: 140759786.
Enzyme N6-(S-propyldihydrolipoyl)lysine => Enzyme N6-(dihydrolipoyl)lysine + Propanoyl-CoA. Propanoyl-CoA + Enzyme N6-(dihydrolipoyl)lysine <=> CoA + Enzyme N6-(S-propyldihydrolipoyl)lysine (R10998, EC 2.3.1.168). Catalysed by 2-oxoisovalerate dehydrogenase E2 component (dihydrolipoyl transacylase): 140775486.
Enzyme N6-(dihydrolipoyl)lysine => Enzyme N6-(lipoyl)lysine. Enzyme N6-(dihydrolipoyl)lysine + NAD+ <=> Enzyme N6-(lipoyl)lysine + NADH + H+ (R07618, EC 1.8.1.4). Catalysed by dihydrolipoyl dehydrogenase: 140761009.
Acetyl-CoA => Malonyl-CoA. ATP + Acetyl-CoA + HCO3- <=> ADP + Orthophosphate + Malonyl-CoA (R00742, EC 6.4.1.2). Catalysed by acetyl-CoA carboxylase, biotin carboxylase subunit: 140774502, 140779597.
Malonyl-CoA => Acetyl-CoA. Malonyl-CoA <=> Acetyl-CoA + CO2 (R00233, EC 4.1.1.9). Catalysed by malonyl-CoA decarboxylase: 140774761.
(S)-Methylmalonate semialdehyde => Propanoyl-CoA. (S)-Methylmalonate semialdehyde + CoA + NAD+ <=> Propanoyl-CoA + CO2 + NADH + H+ (R00935, EC 1.2.1.27). Catalysed by malonate-semialdehyde dehydrogenase (acetylating) / methylmalonate-semialdehyde dehydrogenase: 140759083.
Succinate <=> Succinyl-CoA. GTP + Succinate + CoA <=> GDP + Orthophosphate + Succinyl-CoA (R00432, EC 6.2.1.4). Catalysed by succinyl-CoA synthetase alpha subunit: 140763122; succinyl-CoA synthetase beta subunit: 140763286.
2-Hydroxybutanoic acid <=> 2-Oxobutanoate. 2-Hydroxybutanoic acid + NAD+ <=> 2-Oxobutanoate + NADH + H+ (R01000, EC 1.1.1.27). Catalysed by L-lactate dehydrogenase: 140770971.
